RNA polymerase in Candidatus Roizmanbacteria bacterium

Genome GCA_016700135.1 (Other_Bacteria); 5 of 16 orthologous groups present.

- RpoA, DNA-directed RNA polymerase, alpha subunit/40 kD subunit (COG0202): IPM65_01945 (QQS44340.1, 94 aa), IPM65_07440 (QQS43936.1, 306 aa)
- RpoB, DNA-directed RNA polymerase, beta subunit/140 kD subunit (COG0085): IPM65_00725 (QQS44117.1, 1070 aa)
- RpoC, DNA-directed RNA polymerase, beta' subunit/160 kD subunit (COG0086): IPM65_00730 (QQS44118.1, 1270 aa)
- RpoD, DNA-directed RNA polymerase, sigma subunit (sigma70/sigma32) (COG0568): IPM65_00635 (QQS44099.1, 361 aa)
- RpoE, DNA-directed RNA polymerase specialized sigma subunit, sigma24 family (COG1595): IPM65_01060 (QQS44179.1, 72 aa), IPM65_01065 (QQS44180.1, 112 aa)
Not found in this genome: RpoE (COG3343), RpoEps (COG5503), RpoF (COG1460), RpoN (COG1508), RpoZ (COG1758), FliA (COG1191), RPB5 (COG2012), RPB7 (COG1095), RPB9 (COG1594), RPB11 (COG1761), RPC10 (COG1996)
